A KEGG organism pathway
Organism: Congregicoccus parvus (Prokaryotes > Bacteria > Verrucomicrobiota > Congregicoccus)
The steps and any description are KEGG's general ones. This genome's genes are matched to them by orthology.
Only part of this genome's gene assignments is listed here.

Interactions and regulation (reference wiring, genes placed by orthology)
- ASA1KI_25270 [fruK] is linked to beta-D-Fructose 1,6-bisphosphate (relation type not given).

Genes
- ASA1KI_25270: hexose kinase [K00882; EC 2.7.1.56]
- ptsP (ASA1KI_13770): phosphoenolpyruvate-protein phosphotransferase (PTS system enzyme I) [K08483; EC 2.7.3.9]

This pathway is Phosphotransferase system (PTS) - Congregicoccus parvus.
KEGG pathway oba02060
Class: Environmental Information Processing > Membrane transport
